Organism: Chryseobacterium wanjuense. Proteins placed by automatic annotation (unreviewed entries).

Sub-pathway: D-xylulose 5-phosphate from L-arabinose (bacterial route)
Step 1 of 3: L-arabinose isomerase (EC 5.3.1.4). Genes: araA (SAMN05421841_1759, A0A1I0Q9J0)
  beta-L-arabinopyranose = L-ribulose [RHEA:14821]
Step 2 of 3: ribulokinase (EC 2.7.1.16). Genes: SAMN05421841_1762 (A0A1I0Q9M9)
  L-ribulose + ATP = L-ribulose 5-phosphate + ADP + H(+) [RHEA:22072]

Pathway: L-arabinose degradation via L-ribulose (carbohydrate degradation) in Chryseobacterium wanjuense.
